N(7)-methylguanine-tRNA biosynthesis in Luteibaculum oceani

Class: tRNA modification. Proteins placed by automatic annotation (unreviewed entries).

Member: tRNA (guanine(46)-N(7))-methyltransferase (EC 2.1.1.33). Genes: trmB (FRX97_06835, A0A5C6V1P7)
  guanosine(46) in tRNA + S-adenosyl-L-methionine = N(7)-methylguanosine(46) in tRNA + S-adenosyl-L-homocysteine [RHEA:42708]
